Organism: Syphacia muris. Proteins placed by automatic annotation (unreviewed entries).

Sub-pathway: S-methyl-5-thio-alpha-D-ribose 1-phosphate from S-methyl-5'-thioadenosine (phosphorylase route)
Step 1 of 1: S-methyl-5'-thioadenosine phosphorylase (EC 2.4.2.28). Genes: A0A0N5AA96
  S-methyl-5'-thioadenosine + phosphate = 5-(methylsulfanyl)-alpha-D-ribose 1-phosphate + adenine [RHEA:11852]

Pathway: L-methionine biosynthesis via salvage pathway (amino-acid biosynthesis) in Syphacia muris.
